L-valine biosynthesis in Caryophanon latum

Class: Amino-acid biosynthesis. Proteins placed by automatic annotation (unreviewed entries).

Sub-pathway: L-valine from pyruvate
Step 1 of 4: acetolactate synthase (EC 2.2.1.6). Genes: A6K76_15345 (A0A1C0YD30), A6K76_15350 (A0A1C0YD39)
  2 pyruvate + H(+) = (2S)-2-acetolactate + CO2 [RHEA:25249]
Step 2 of 4: ketol-acid reductoisomerase (NADP(+)) (EC 1.1.1.86); ketol-acid reductoisomerase [NAD(P)(+)] (EC 1.1.1.383). Genes: ilvC (A6K76_15340, A0A1C0YD31)
  (2R)-2,3-dihydroxy-3-methylbutanoate + NADP(+) = (2S)-2-acetolactate + NADPH + H(+) [RHEA:22068]
  (2R,3R)-2,3-dihydroxy-3-methylpentanoate + NADP(+) = (S)-2-ethyl-2-hydroxy-3-oxobutanoate + NADPH + H(+) [RHEA:13493]
Step 3 of 4: dihydroxy-acid dehydratase (EC 4.2.1.9). Genes: ilvD (A6K76_15355, A0A1C0YD73)
  (2R,3R)-2,3-dihydroxy-3-methylpentanoate = (S)-3-methyl-2-oxopentanoate + H2O [RHEA:27694]
  (2R)-2,3-dihydroxy-3-methylbutanoate = 3-methyl-2-oxobutanoate + H2O [RHEA:24809]
Step 4 of 4: branched-chain-amino-acid transaminase (EC 2.6.1.42). Genes: A6K76_11290 (A0A1C0YTG3)
  L-leucine + 2-oxoglutarate = 4-methyl-2-oxopentanoate + L-glutamate [RHEA:18321]
  L-valine + 2-oxoglutarate = 3-methyl-2-oxobutanoate + L-glutamate [RHEA:24813]
  L-isoleucine + 2-oxoglutarate = (S)-3-methyl-2-oxopentanoate + L-glutamate [RHEA:24801]
